Organism: Panicum hallii
Source: MapMan bin assignment (PLAZA 5.0)

Genes assigned to this bin (1):
- Pahal.9G096100

MapMan bin: Cell cycle organisation > cell cycle control > cyclin-dependent regulation > cyclin activities > cyclin (CYCH)
Identifier: 13.1.1.1.5
Parent bin: Cell cycle organisation > cell cycle control > cyclin-dependent regulation > cyclin activities
